# Chloroalkane and chloroalkene degradation - Pusillibacter faecalis
KEGG pathway pfaa00625
Organism: Pusillibacter faecalis (Prokaryotes > Bacteria > Clostridia > Pusillibacter)
Derived from the reference map by orthology, which does not show that the pathway is active here.
Class: Metabolism > Xenobiotics biodegradation and metabolism

[Reactions]
* Chloroacetaldehyde => Chloroacetic acid. Chloroacetaldehyde + NAD+ + H2O <=> Chloroacetic acid + NADH + H+ (R05286, EC 1.2.1.3). Catalysed by aldehyde dehydrogenase (NAD+): MM59RIKEN_19010.
* Chloroacetic acid => Glycolate. Chloroacetic acid + H2O <=> Glycolate + Hydrochloric acid (R05287, EC 3.8.1.2). Catalysed by 2-haloacid dehalogenase: MM59RIKEN_00310, MM59RIKEN_04080, MM59RIKEN_18420.
* trans-3-Chloro-2-propene-1-ol => trans-3-Chloroallyl aldehyde. trans-3-Chloro-2-propene-1-ol + NAD+ <=> trans-3-Chloroallyl aldehyde + NADH + H+ (R05233, EC 1.1.1.1). Catalysed by acetaldehyde dehydrogenase / alcohol dehydrogenase: adhE1 (MM59RIKEN_22150).
* trans-3-Chloroallyl aldehyde => trans-3-Chloroacrylic acid. trans-3-Chloroallyl aldehyde + H2O <=> trans-3-Chloroacrylic acid + 2 H+ (R05237, EC 1.2.1.3). Catalysed by aldehyde dehydrogenase (NAD+): MM59RIKEN_19010.
* cis-3-Chloro-2-propene-1-ol => cis-3-Chloroallyl aldehyde. cis-3-Chloro-2-propene-1-ol + NAD+ <=> cis-3-Chloroallyl aldehyde + NADH + H+ (R05234, EC 1.1.1.1). Catalysed by acetaldehyde dehydrogenase / alcohol dehydrogenase: adhE1.
* cis-3-Chloroallyl aldehyde => cis-3-Chloroacrylic acid. cis-3-Chloroallyl aldehyde + H2O <=> cis-3-Chloroacrylic acid + 2 H+ (R05238, EC 1.2.1.3). Catalysed by aldehyde dehydrogenase (NAD+): MM59RIKEN_19010.
